Alanine, aspartate and glutamate metabolism - Vallitalea guaymasensis
KEGG pathway vgu00250
Organism: Vallitalea guaymasensis (Prokaryotes > Bacteria > Clostridia > Vallitalea)
The steps and any description are KEGG's general ones. This genome's genes are matched to them by orthology.
Class: Metabolism > Amino acid metabolism

Reactions:
* L-Glutamate <=> Ammonia + 2-Oxoglutarate. L-Glutamate + NAD+ + H2O <=> 2-Oxoglutarate + Ammonia + NADH + H+ (R00243, EC 1.4.1.2). Catalysed by glutamate dehydrogenase: HYG85_14245.
* L-Glutamate <=> Ammonia + 2-Oxoglutarate. L-Glutamate + NADP+ + H2O <=> 2-Oxoglutarate + Ammonia + NADPH + H+ (R00248, EC 1.4.1.13, 1.4.1.4). Catalysed by glutamate dehydrogenase (NADP+): gdhA (HYG85_12585); glutamate synthase (NADPH) large chain: gltB (HYG85_18005); glutamate synthase (NADPH) small chain: gltA (HYG85_02320), HYG85_18000, gltA (HYG85_19485).
* L-Glutamine + 2-Oxoglutarate => L-Glutamate. 2 L-Glutamate + NADP+ <=> L-Glutamine + 2-Oxoglutarate + NADPH + H+ (R00114, EC 1.4.1.13). Catalysed by glutamate synthase (NADPH) large chain: gltB; glutamate synthase (NADPH) small chain: gltA, HYG85_18000.
* L-Glutamate => L-Glutamine. ATP + L-Glutamate + Ammonia <=> ADP + Orthophosphate + L-Glutamine (R00253, EC 6.3.1.2). Catalysed by glutamine synthetase: HYG85_05080, glnA (HYG85_05090), glnA (HYG85_06750).
* L-Glutamine => Ammonia + L-Glutamate. L-Glutamine + H2O <=> L-Glutamate + Ammonia (R00256, EC 6.3.5.5). Catalysed by carbamoyl-phosphate synthase large subunit: carB (HYG85_05420), carB (HYG85_19470); carbamoyl-phosphate synthase small subunit: carA (HYG85_05425), carA (HYG85_19465).
* L-Glutamine => Carbamoyl phosphate. 2 ATP + L-Glutamine + HCO3- + H2O <=> 2 ADP + Orthophosphate + L-Glutamate + Carbamoyl phosphate (R00575, EC 6.3.5.5). Catalysed by carbamoyl-phosphate synthase large subunit: carB; carbamoyl-phosphate synthase small subunit: carA.
* L-Glutamine => D-Glucosamine 6-phosphate. L-Glutamine + D-Fructose 6-phosphate <=> L-Glutamate + D-Glucosamine 6-phosphate (R00768, EC 2.6.1.16). Catalysed by glutamine---fructose-6-phosphate transaminase (isomerizing): glmS (HYG85_07820), HYG85_10990.
* L-Glutamine => 5-Phosphoribosylamine. 5-Phosphoribosylamine + Diphosphate + L-Glutamate <=> L-Glutamine + 5-Phospho-alpha-D-ribose 1-diphosphate + H2O (R01072, EC 2.4.2.14). Catalysed by amidophosphoribosyltransferase: HYG85_17015.
* Pyruvate => L-Alanine. L-Alanine + NAD+ + H2O <=> Pyruvate + Ammonia + NADH + H+ (R00396, EC 1.4.1.1). Catalysed by alanine dehydrogenase: ald (HYG85_21135).
* L-Aspartate <=> Oxaloacetate. L-Aspartate + 2-Oxoglutarate <=> Oxaloacetate + L-Glutamate (R00355, EC 2.6.1.1). Catalysed by aspartate aminotransferase: HYG85_23980.
* L-Aspartate => Oxaloacetate. L-Aspartate + H2O + Oxygen <=> Oxaloacetate + Ammonia + Hydrogen peroxide (R00357, EC 1.4.3.16). Catalysed by L-aspartate oxidase: HYG85_23560.
* L-Aspartate => L-Asparagine. ATP + L-Aspartate + Ammonia <=> AMP + Diphosphate + L-Asparagine (R00483, EC 6.3.1.1). Catalysed by aspartate--ammonia ligase: HYG85_13745.
* L-Asparagine => L-Aspartate. L-Asparagine + H2O <=> L-Aspartate + Ammonia (R00485, EC 3.5.1.1). Catalysed by L-asparaginase: HYG85_12040.
* L-Aspartate <=> D-Aspartate (R00491, EC 5.1.1.13). Catalysed by aspartate racemase: HYG85_13385.
* L-Aspartate <=> L-Asparagine. ATP + L-Aspartate + L-Glutamine + H2O <=> AMP + Diphosphate + L-Asparagine + L-Glutamate (R00578, EC 6.3.5.4). Catalysed by asparagine synthase (glutamine-hydrolysing): asnB (HYG85_13340), asnB (HYG85_23075).
* L-Aspartate => N6-(1,2-Dicarboxyethyl)-AMP. GTP + IMP + L-Aspartate <=> GDP + Orthophosphate + N6-(1,2-Dicarboxyethyl)-AMP (R01135, EC 6.3.4.4). Catalysed by adenylosuccinate synthase: HYG85_09715.
* N6-(1,2-Dicarboxyethyl)-AMP => Fumarate. N6-(1,2-Dicarboxyethyl)-AMP <=> Fumarate + AMP (R01083, EC 4.3.2.2). Catalysed by adenylosuccinate lyase: HYG85_23975.
* L-Aspartate => N-Carbamoyl-L-aspartate. Carbamoyl phosphate + L-Aspartate <=> Orthophosphate + N-Carbamoyl-L-aspartate (R01397, EC 2.1.3.2). Catalysed by aspartate carbamoyltransferase catalytic subunit: pyrB (HYG85_13810), HYG85_22810; aspartate carbamoyltransferase regulatory subunit: HYG85_13805.
* L-Aspartate => N-(L-Arginino)succinate. ATP + L-Citrulline + L-Aspartate <=> AMP + Diphosphate + N-(L-Arginino)succinate (R01954, EC 6.3.4.5). Catalysed by argininosuccinate synthase: HYG85_19435.
* N-(L-Arginino)succinate => Fumarate. N-(L-Arginino)succinate <=> Fumarate + L-Arginine (R01086, EC 4.3.2.1). Catalysed by argininosuccinate lyase: argH (HYG85_19430).
